AGORA2 Methylobacterium populi BJ001: NAD metabolism
Organism: Methylobacterium populi BJ001
19 reactions and 19 genes.
Reactions are grouped by the subsystem they have in other AGORA2 strains.

reaction | equation | compartment | EC | gene rule | PMID
ASPO1: L-aspartate oxidase | L-aspartate + H2O + O2 -> Hydrogen peroxide + Ammonium + Oxaloacetate | cytoplasm | 1.4.3.16 | g.1485.peg.2497 | -
ASPO6: L-aspartate oxidase | L-aspartate + O2 -> Hydrogen peroxide + H+ + Iminoaspartate | cytoplasm | 1.4.3.16 | 441620.7.2810.peg | -
QULNS: quinolinate synthase | Dihydroxyacetone phosphate + Iminoaspartate -> 2 H2O + phosphate + quinolinate(2-) | cytoplasm | 4.1.99.- | 441620.7.2809.peg | -
NNDPR: Nicotinate-Nucleotide Diphosphorylase (Carboxylating) | 2 H+ + 5-Phospho-alpha-D-ribose 1-diphosphate + quinolinate(2-) -> CO2 + Nicotinate D-ribonucleotide + Diphosphate | cytoplasm | 2.4.2.19 | 441620.7.2811.peg | -
NNATr: Nicotinate-Nucleotide Adenylyltransferase | ATP + H+ + Nicotinate D-ribonucleotide -> Deamino-NAD+ + Diphosphate | cytoplasm | 2.7.7.1, 2.7.7.18 | 441620.7.3042.peg | -
NADS1: NAD synthase (nh3) | ATP + Deamino-NAD+ + Ammonium -> AMP + H+ + NAD+ + Diphosphate | cytoplasm | 6.3.1.5, 6.3.5.1 | 441620.7.4535.peg | -
NADS2: NAD Synthase (Glutamine-Hydrolysing) | ATP + Deamino-NAD+ + L-glutamine + H2O -> AMP + L-glutamate + H+ + NAD+ + Diphosphate | cytoplasm | 6.3.5.1 | g.1485.peg.3739 | -
NNDMBRT: Nicotinate-nucleotide dimethylbenzimidazole phosphoribosyltransferase | 5,6-Dimethylbenzimidazole + Nicotinate D-ribonucleotide -> N1-(5-Phospho-alpha-D-ribosyl)-5,6-dimethylbenzimidazole + H+ + Nicotinate | cytoplasm | 2.4.2.21 | g.1485.peg.5230 | -
NAPRT: NAPRTase | H+ + Nicotinate + 5-Phospho-alpha-D-ribose 1-diphosphate -> Nicotinate D-ribonucleotide + Diphosphate | cytoplasm | 2.4.2.11 | g.1485.peg.4129 | -
NT5C: Nicotinate D-Ribonucleotide Phosphohydrolase | H2O + Nicotinate D-ribonucleotide -> Nicotinate D-ribonucleoside + phosphate | cytoplasm | 3.1.3.-, 3.1.3.5 | g.1485.peg.148 | -
NP1_r: nucleotide phosphatase | H+ + Nicotinate + alpha-D-Ribose 1-phosphate <-> Nicotinate D-ribonucleoside + phosphate | cytoplasm | 2.4.2.1 | g.1485.peg.2777 | -
ASPO7: L-aspartate oxidase | L-aspartate + FMN -> Reduced FMN + H+ + Iminoaspartate | cytoplasm | 1.4.3.16 | 441620.7.peg.2810 | -
NADK: NAD Kinase | ATP + NAD+ -> ADP + H+ + NADP+ | cytoplasm | 2.7.1.23 | g.1485.peg.4819 | -
NADK2: NAD kinase (dTTP) | dTTP + NAD+ -> dTDP + H+ + NADP+ | cytoplasm | 2.7.1.23 | g.1485.peg.4819 | -
NMNAT: nicotinamide-nucleotide adenylyltransferase | ATP + H+ + NMN -> NAD+ + Diphosphate | cytoplasm | 2.7.7.1, 2.7.7.18 | g.1485.peg.2006 | -
NMNPH: NMN phosphatase | ADP + H+ + NMN -> ATP + N-Ribosylnicotinamide | cytoplasm | 3.1.3.2 | g.1485.peg.4871 | -
PNP: Purine-Nucleoside Phosphorylase | phosphate + N-Ribosylnicotinamide <-> H+ + Nicotinamide + alpha-D-Ribose 1-phosphate | cytoplasm | 2.4.2.-, 2.4.2.1 | g.1485.peg.2777 | -
NNAM: nicotinamidase | H2O + Nicotinamide -> Nicotinate + Ammonium | cytoplasm | 3.5.1.19 | g.1485.peg.3386 | -
THD1: NAD(P) transhydrogenase (B-specific) | NAD+ + NADPH <-> NADH + NADP+ | cytoplasm | 1.6.1.1 | g.1485.peg.2368 or g.1485.peg.2790 or g.1485.peg.2204 | -

Genes: g.1485.peg.2497, 441620.7.2810.peg, 441620.7.peg.2810, g.1485.peg.4819, 441620.7.4535.peg, g.1485.peg.3739, g.1485.peg.4129, g.1485.peg.2006, g.1485.peg.4871, g.1485.peg.3386, 441620.7.3042.peg, g.1485.peg.5230, 441620.7.2811.peg, g.1485.peg.2777, g.1485.peg.148, 441620.7.2809.peg, g.1485.peg.2368, g.1485.peg.2790, g.1485.peg.2204